Pathway: DNA replication - Acetivibrio thermocellus ATCC 27405
KEGG pathway cth03030
Organism: Acetivibrio thermocellus ATCC 27405 (Prokaryotes > Bacteria > Clostridia > Acetivibrio)
Projected from a reference pathway through KEGG orthologs, so not all of it need apply to this organism.
Class: Genetic Information Processing > Replication and repair

Genes
* Cthe_1264: DNA polymerase III, alpha subunit [K02337; EC 2.7.7.7]
* Cthe_0996: DNA polymerase III, alpha subunit [K03763; EC 2.7.7.7]
* Cthe_2144: DNA polymerase III, subunits gamma and tau [K02343; EC 2.7.7.7]
* Cthe_2105: AAA ATPase [K02341; EC 2.7.7.7]
* Cthe_1040: DNA polymerase III, delta subunit [K02340; EC 2.7.7.7]
* Cthe_2372: DNA polymerase III, beta subunit [K02338; EC 2.7.7.7]
* Cthe_2256: replicative DNA helicase [K02314; EC 5.6.2.3]
* Cthe_0896: DNA primase [K02316; EC 2.7.7.101]
* Cthe_1156: DNA primase catalytic core domain-containing protein [K02316; EC 2.7.7.101]
* Cthe_1350: single-strand binding protein [K03111]
* Cthe_2186: single-strand binding protein [K03111]
* Cthe_0673: Ribonuclease H [K03469; EC 3.1.26.4]
* Cthe_0761: Ribonuclease H [K03470; EC 3.1.26.4]
* Cthe_0886: DNA polymerase I [K02335; EC 2.7.7.7]
* Cthe_1035: DNA ligase, NAD-dependent [K01972; EC 6.5.1.2]
